# Ascorbate and aldarate metabolism - Lentilactobacillus laojiaonis
KEGG pathway llao00053
Organism: Lentilactobacillus laojiaonis (Prokaryotes > Bacteria > Bacilli > Lentilactobacillus)
The steps and any description are KEGG's general ones. This genome's genes are matched to them by orthology.
Only part of this genome's gene assignments is listed here.
Class: Metabolism > Carbohydrate metabolism

Reactions:
- L-Ribulose 5-phosphate <=> D-Xylulose 5-phosphate (R05850, EC 5.1.3.4). Catalysed by L-ribulose-5-phosphate 4-epimerase: LHL71_05620.
